A KEGG organism pathway
Organism: Desulforapulum autotrophicum (Prokaryotes > Bacteria > Thermodesulfobacteriota > Desulforapulum)
The steps and any description are KEGG's general ones. This genome's genes are matched to them by orthology.

## Reaction sequence 1
1) Oxaloacetate + Acetyl-CoA <=> Citrate. Citrate + CoA <=> Acetyl-CoA + H2O + Oxaloacetate (R00351, EC 2.3.3.1, 2.3.3.5). Catalysed by citrate synthase: gltA1 (HRM2_02710), gltA3 (HRM2_38500); 2-methylcitrate synthase: gltA4 (HRM2_41050).
2) Citrate <=> Isocitrate. Citrate <=> cis-Aconitate + H2O (R01325, EC 4.2.1.3). Catalysed by aconitate hydratase A / 2-methylisocitrate dehydratase: acnA (HRM2_10610). Then: Isocitrate <=> cis-Aconitate + H2O (R01900, EC 4.2.1.3). Catalysed by aconitate hydratase A / 2-methylisocitrate dehydratase: acnA. Alternatively: Citrate <=> Isocitrate (R01324, EC 4.2.1.3). Catalysed by aconitate hydratase A / 2-methylisocitrate dehydratase: acnA.
3) Isocitrate => 2-Oxoglutarate. Isocitrate + NADP+ <=> Oxalosuccinate + NADPH + H+ (R01899, EC 1.1.1.42). Catalysed by isocitrate dehydrogenase: citC (HRM2_18480), icd (HRM2_41030). Then: Oxalosuccinate <=> 2-Oxoglutarate + CO2 (R00268, EC 1.1.1.42). Catalysed by isocitrate dehydrogenase: citC, icd. Alternatively: Isocitrate + NADP+ <=> 2-Oxoglutarate + CO2 + NADPH + H+ (R00267, EC 1.1.1.42). Catalysed by isocitrate dehydrogenase: citC, icd.

## Reaction sequence 2 (genes listed for only part of it)
1) Pyruvate + Thiamin diphosphate => 2-(alpha-Hydroxyethyl)thiamine diphosphate. Reaction R00014. No gene is listed for this step.
2) 2-(alpha-Hydroxyethyl)thiamine diphosphate + Enzyme N6-(lipoyl)lysine => [Dihydrolipoyllysine-residue acetyltransferase] S-acetyldihydrolipoyllysine + Thiamin diphosphate. Reaction R03270. No gene is listed for this step.
3) [Dihydrolipoyllysine-residue acetyltransferase] S-acetyldihydrolipoyllysine <=> Acetyl-CoA + Enzyme N6-(dihydrolipoyl)lysine. Acetyl-CoA + Enzyme N6-(dihydrolipoyl)lysine <=> CoA + [Dihydrolipoyllysine-residue acetyltransferase] S-acetyldihydrolipoyllysine (R02569, EC 2.3.1.12). Catalysed by pyruvate dehydrogenase E2 component (dihydrolipoyllysine-residue acetyltransferase): pdhC (HRM2_47640).
Alternative to steps 1-3: Pyruvate => Acetyl-CoA. Pyruvate + CoA + NAD+ <=> Acetyl-CoA + CO2 + NADH + H+ (R00209, EC 1.2.1.104). Catalysed by dihydrolipoyl dehydrogenase: HRM2_07280, lpdA (HRM2_25010), HRM2_43380; pyruvate dehydrogenase E2 component (dihydrolipoyllysine-residue acetyltransferase): pdhC. Alternatively: 2 Reduced ferredoxin + Acetyl-CoA + CO2 + 2 H+ <=> 2 Oxidized ferredoxin + Pyruvate + CoA (R01196, EC 1.2.7.1, 1.2.7.11). Catalysed by 2-oxoglutarate/2-oxoacid ferredoxin oxidoreductase subunit alpha: HRM2_10690, porC1 (HRM2_37570), porC2 (HRM2_38570), porA2 (HRM2_41090), porA3 (HRM2_42780); 2-oxoglutarate/2-oxoacid ferredoxin oxidoreductase subunit beta: HRM2_10700, porB1 (HRM2_37560), porB2 (HRM2_38560), porB3 (HRM2_41100), porB4 (HRM2_42790); pyruvate-ferredoxin/flavodoxin oxidoreductase: porA4 (HRM2_49430). Alternatively: Pyruvate + CoA + Oxidized flavodoxin <=> Acetyl-CoA + CO2 + Reduced flavodoxin (R10866, EC 1.2.8.1). Catalysed by pyruvate-ferredoxin/flavodoxin oxidoreductase: porA4.
4) Enzyme N6-(dihydrolipoyl)lysine <=> Enzyme N6-(lipoyl)lysine. Enzyme N6-(dihydrolipoyl)lysine + NAD+ <=> Enzyme N6-(lipoyl)lysine + NADH + H+ (R07618, EC 1.8.1.4). Catalysed by dihydrolipoyl dehydrogenase: HRM2_07280, lpdA, HRM2_43380.

## Reaction sequence 3 (genes listed for only part of it)
1) Acetyl-CoA + Oxaloacetate <=> Citrate. Reaction R00351 (gltA1, gltA3, gltA4), as in step 1 of reaction sequence 1.
2) Citrate <=> Isocitrate. Reaction R01325 (acnA), as in step 2 of reaction sequence 1. Then: Reaction R01900 (acnA), as in step 2 of reaction sequence 1. Alternatively: Reaction R01324 (acnA), as in step 2 of reaction sequence 1.
3) Isocitrate => 2-Oxoglutarate. Reaction R01899 (citC, icd), as in step 3 of reaction sequence 1. Then: Reaction R00268 (citC, icd), as in step 3 of reaction sequence 1. Alternatively: Reaction R00267 (citC, icd), as in step 3 of reaction sequence 1.
4) 2-Oxoglutarate + Enzyme N6-(lipoyl)lysine => [Dihydrolipoyllysine-residue succinyltransferase] S-succinyldihydrolipoyllysine. Reaction R00621 then R03316 or R01700. No gene is listed for this step.
5) [Dihydrolipoyllysine-residue succinyltransferase] S-succinyldihydrolipoyllysine <=> Succinyl-CoA + Enzyme N6-(dihydrolipoyl)lysine. Reaction R02570. No gene is listed for this step.
6) Enzyme N6-(dihydrolipoyl)lysine <=> Enzyme N6-(lipoyl)lysine. Reaction R07618 (HRM2_07280, lpdA, HRM2_43380), as in step 4 of reaction sequence 2.
Alternative to steps 4-5: 2-Oxoglutarate <=> Succinyl-CoA. 2 Reduced ferredoxin + Succinyl-CoA + CO2 + 2 H+ <=> 2 Oxidized ferredoxin + 2-Oxoglutarate + CoA (R01197, EC 1.2.7.11, 1.2.7.3). Catalysed by 2-oxoglutarate/2-oxoacid ferredoxin oxidoreductase subunit alpha: HRM2_10690, porC1, porC2, porA2, porA3; 2-oxoglutarate/2-oxoacid ferredoxin oxidoreductase subunit beta: HRM2_10700, porB1, porB2, porB3, porB4; 2-oxoglutarate ferredoxin oxidoreductase subunit delta: HRM2_10680, fdx9 (HRM2_37580); 2-oxoglutarate ferredoxin oxidoreductase subunit gamma: HRM2_10710, porA1' (HRM2_37550).
7) Succinyl-CoA <=> Succinate. ATP + Succinate + CoA <=> ADP + Orthophosphate + Succinyl-CoA (R00405, EC 6.2.1.5). Catalysed by succinyl-CoA synthetase alpha subunit: sucD2 (HRM2_32440); succinyl-CoA synthetase beta subunit: sucC1 (HRM2_32450).
8) Succinate <=> Fumarate. Quinone + Succinate <=> Hydroquinone + Fumarate (R02164, EC 1.3.5.1). Catalysed by succinate dehydrogenase flavoprotein subunit: sdhA (HRM2_32420); succinate dehydrogenase iron-sulfur subunit: sdhB (HRM2_32410); succinate dehydrogenase subunit C: sdhC (HRM2_32430).
9) Fumarate <=> (S)-Malate. (S)-Malate <=> Fumarate + H2O (R01082, EC 4.2.1.2). Catalysed by fumarate hydratase, class I: fumA (HRM2_32400); fumarate hydratase, class II: fumC (HRM2_10310).
10) (S)-Malate => Oxaloacetate. Reaction R00342 or R00361. No gene is listed for this step.

## Further reactions
Oxaloacetate => Phosphoenolpyruvate. GTP + Oxaloacetate <=> GDP + Phosphoenolpyruvate + CO2 (R00431, EC 4.1.1.32). Catalysed by phosphoenolpyruvate carboxykinase (GTP): pckG (HRM2_41160).
Oxaloacetate => Phosphoenolpyruvate. ITP + Oxaloacetate <=> IDP + Phosphoenolpyruvate + CO2 (R00726, EC 4.1.1.32). Catalysed by phosphoenolpyruvate carboxykinase (GTP): pckG.
Pyruvate => Oxaloacetate. ATP + Pyruvate + HCO3- <=> ADP + Orthophosphate + Oxaloacetate (R00344, EC 6.4.1.1). Catalysed by pyruvate carboxylase subunit B: pcb (HRM2_31800).

The pathway described above: Citrate cycle (TCA cycle) - Desulforapulum autotrophicum
KEGG pathway dat00020
Class: Metabolism > Carbohydrate metabolism

## Modules complete in this genome
Citrate cycle, first carbon oxidation, oxaloacetate => 2-oxoglutarate (M00010)
Gluconeogenesis, oxaloacetate => fructose-6P (M00003)
Pyruvate oxidation, pyruvate => acetyl-CoA (M00307)
